Organism: Dioscorea dumetorum
Source: MapMan bin assignment (PLAZA 5.0)

Subgroup 1 (2):
DDU431G0010, DDU524G0190

Regulatory kinase (1):
DDU693G0561

MapMan bin: Carbohydrate metabolism > gluconeogenesis > pyruvate orthophosphate dikinase activity
Identifier: 3.10.2
Parent bin: Carbohydrate metabolism > gluconeogenesis
Child terms with annotated genes: Carbohydrate metabolism > gluconeogenesis > pyruvate orthophosphate dikinase activity > pyruvate orthophosphate dikinase (2); Carbohydrate metabolism > gluconeogenesis > pyruvate orthophosphate dikinase activity > regulatory pyruvate orthophosphate dikinase kinase (1)
